Tp6g26040 targets
Thellungiella parvula, PlantRegMap

Method: promoter scan with the factor's binding motif, no further support

Genes with the motif in their promoter (118):
Tp1g01940, Tp1g02530, Tp1g02800, Tp1g04090, Tp1g05100, Tp1g05480, Tp1g08720, Tp1g09940, Tp1g12460, Tp1g16720, Tp1g18770, Tp1g18780, Tp1g19160, Tp1g20290, Tp1g20660, Tp1g21020, Tp1g21960, Tp1g24950, Tp1g25180, Tp1g25380, Tp1g26240, Tp1g27620, Tp1g32720, Tp1g37700, Tp1g41190,
Tp2g00610, Tp2g04400, Tp2g06210, Tp2g08420, Tp2g08500, Tp2g10130, Tp2g11360, Tp2g13520, Tp2g14310, Tp2g15840, Tp2g18370, Tp2g22060, Tp2g22850, Tp2g26470, Tp2g27170, Tp2g27290, Tp2g27640, Tp2g30030, Tp3g00060, Tp3g00070, Tp3g04360, Tp3g08990, Tp3g09560, Tp3g10440, Tp3g13190,
Tp3g14270, Tp3g14470, Tp3g24060, Tp3g33600, Tp4g02750, Tp4g03670, Tp4g05030, Tp4g05930, Tp4g11920, Tp4g12710, Tp4g12950, Tp4g16230, Tp4g16550, Tp4g17610, Tp4g18760, Tp4g20920, Tp4g23600, Tp4g24870, Tp4g25680, Tp4g27000, Tp4g29290, Tp5g02800, Tp5g05870, Tp5g06020, Tp5g09400,
Tp5g12610, Tp5g14930, Tp5g26310, Tp5g29060, Tp6g00450, Tp6g01340, Tp6g03650, Tp6g05510, Tp6g07440, Tp6g09710, Tp6g13020, Tp6g13450, Tp6g13490, Tp6g19260, Tp6g20250, Tp6g21080, Tp6g22790, Tp6g29470, Tp6g30640, Tp6g30650, Tp6g30840, Tp6g36140, Tp6g38690, Tp6g38760, Tp6g38770,
Tp6g38810, Tp7g00520, Tp7g01340, Tp7g06570, Tp7g10910, Tp7g11850, Tp7g16080, Tp7g18320, Tp7g21730, Tp7g22230, Tp7g23760, Tp7g23770, Tp7g23870, Tp7g29910, Tp7g34730, Tp7g34750, Tp7g36080, Tp7g37430
